EMBL GEMs Sulfurimonas autotrophica DSM 16294: Pyruvate metabolism
Organism: Sulfurimonas autotrophica DSM 16294
6 reactions and 8 genes.
The model file names no subsystems; reactions are grouped by the subsystem or pathway that their identifiers have in BiGG, VMH, KEGG or MetaCyc, so a group may be only a fragment of its pathway.

1. Acetate kinase, EC 2.7.2.15
   Acetate + ATP <=> Acetyl phosphate + ADP  (cytosol)
   Genes: WP_013325849.1 or WP_013326449.1

2. Phosphotransacetylase, EC 2.3.1.8
   Acetyl-CoA + Phosphate <=> Acetyl phosphate + CoA  (cytosol)
   Genes: WP_013326448.1

3. Acetyl-CoA synthetase, EC 6.2.1.1
   Acetate + ATP + CoA => Acetyl-CoA + AMP + Diphosphate  (cytosol)
   Genes: WP_013326361.1 or WP_041675481.1

4. Alcohol dehydrogenase (ethanol), EC 1.1.1.71
   Ethanol + NAD+ <=> Acetaldehyde + H+ + NADH  (cytosol)

5. Aldose reductase (acetol)
   Acetol + H+ + NADPH => (S)-Propane-1,2-diol + NADP+  (cytosol)

6. Oxaloacetate decarboxylase, EC 4.1.1.3
   H+ + Oxaloacetate => CO2 + Pyruvate  (cytosol)
   Genes: WP_013327174.1 and WP_013327175.1 and WP_013327176.1

Genes: WP_013325849.1, WP_013326449.1, WP_013326361.1, WP_041675481.1, WP_013327174.1, WP_013327175.1, WP_013327176.1, WP_013326448.1